Organism: Schrenkiella parvula
Source: MapMan bin assignment (PLAZA 5.0)

Genes assigned to this bin (1):
- Sp6g03570

MapMan bin: Solute transport > channels > VIC superfamily > voltage-gated calcium cation channel (TPC)
Identifier: 24.3.2.1
Parent bin: Solute transport > channels > VIC superfamily
